Pathway: Nitrogen metabolism - Chryseobacterium nakagawai
KEGG pathway cnk00910
Organism: Chryseobacterium nakagawai (Prokaryotes > Bacteria > Bacteroidota > Chryseobacterium)
Genes are placed on KEGG's reference pathway by orthology. The organism may not use every step.
Class: Metabolism > Energy metabolism

Reactions:
Nitric oxide => Nitrous oxide. 2 Nitric oxide + 2 Ferrocytochrome c + 2 H+ <=> Nitrous oxide + 2 Ferricytochrome c + H2O (R00294, EC 1.7.2.5). Catalysed by nitric oxide reductase subunit B: EG343_24275.
Ammonia => L-Glutamine. ATP + L-Glutamate + Ammonia <=> ADP + Orthophosphate + L-Glutamine (R00253, EC 6.3.1.2). Catalysed by glutamine synthetase: EG343_15090.
L-Glutamate <=> Ammonia. L-Glutamate + NADP+ + H2O <=> 2-Oxoglutarate + Ammonia + NADPH + H+ (R00248, EC 1.4.1.4). Catalysed by glutamate dehydrogenase (NADP+): EG343_14840.
CO2 => HCO3-. HCO3- + H+ <=> CO2 + H2O (R10092, EC 4.2.1.1). Catalysed by carbonic anhydrase: EG343_15730, EG343_15745.
2-Nitropropane => Nitrite. Ethylnitronate + Oxygen + Reduced FMN <=> Acetaldehyde + Nitrite + FMN + H2O (R00025, EC 1.13.12.16). Catalysed by nitronate monooxygenase: EG343_19270.
